# Biosynthesis of various plant secondary metabolites - Ruminococcaceae bacterium CPB6
KEGG pathway rbp00999
Organism: Ruminococcaceae bacterium CPB6 (Prokaryotes > Bacteria > Clostridia > unclassified Oscillospiraceae)
Projected from a reference pathway through KEGG orthologs, so not all of it need apply to this organism.
Class: Metabolism > Biosynthesis of other secondary metabolites

## Reactions
  L-Methionine => S-Adenosyl-L-methionine. Orthophosphate + Diphosphate + S-Adenosyl-L-methionine <=> ATP + L-Methionine + H2O (R00177, EC 2.5.1.6). Catalysed by S-adenosylmethionine synthetase: B6259_02420.
  cis-beta-D-Glucosyl-2-hydroxycinnamate => cis-2-Hydroxycinnamate. cis-beta-D-Glucosyl-2-hydroxycinnamate + H2O <=> cis-2-Hydroxycinnamate + D-Glucose (R04998, EC 3.2.1.21). Catalysed by beta-glucosidase: B6259_06300.
